One subsystem of EMBL GEMs Serinicoccus marinus DSM 15273, a genome-scale metabolic model of Serinicoccus marinus DSM 15273: 4 reactions and 2 genes.
The model file names no subsystems; reactions are grouped by the subsystem or pathway that their identifiers have in BiGG, VMH, KEGG or MetaCyc, so a group may be only a fragment of its pathway.

reaction | equation | compartment | EC | gene rule | PMID
2-oxoglutarate synthase (rev) | 2-Oxoglutarate + CoA + H+ + Oxidized ferredoxin -> CO2 + Succinyl-CoA + Reduced ferredoxin | cytosol | 1.2.7.3 | - | -
Pyruvate carboxylase | ATP + Bicarbonate + Pyruvate -> ADP + H+ + Oxaloacetate + Phosphate | cytosol | 6.4.1.1 | WP_033418478.1 | -
Pyruvate dehydrogenase (dihydrolipoamide dehydrogenase) reversible | NAD+ + Dihydrolipoamide -> H+ + NADH + Lipoamide | cytosol | 1.8.1.4 | WP_022925906.1 | -
Oxoglutarate dehydrogenase (lipoamide) | 2-Oxoglutarate + H+ + Lipoamide <-> CO2 + S Succinyldihydrolipoamide | cytosol | 1.2.4.2 | - | -

Subsystem: TCA cycle